Organism: Zea mays NC350
Source: MaizeGDB_E2P2_NC350 E2P2 pathway table (computationally predicted pathway/genome database)

Reactions in order:
1. glycerone phosphate + NAD(P)H + H+ => sn-glycerol 3-phosphate + NAD(P)+ (EC 1.1.1.94)
   no enzyme is linked to this step in the database
2. an acyl-CoA + sn-glycerol 3-phosphate => a 2-lysophosphatidate + coenzyme A (EC 2.3.1.15)
   enzyme: glycerol-3-phosphate 1-O-acyltransferase, encoded by Zm00036ab005540, Zm00036ab025140, Zm00036ab049740, Zm00036ab058150, Zm00036ab065470, Zm00036ab118950, Zm00036ab131170, Zm00036ab140830, Zm00036ab151430, Zm00036ab163400, Zm00036ab178700, Zm00036ab230420, Zm00036ab298720, Zm00036ab333290, Zm00036ab358220, Zm00036ab362270, Zm00036ab370090, Zm00036ab407060
3. an acyl-CoA + a 2-lysophosphatidate => a phosphatidate + coenzyme A (EC 2.3.1.51)
   enzyme: 1-acylglycerol-3-phosphate O-acyltransferase, encoded by Zm00036ab106090, Zm00036ab118140, Zm00036ab155360, Zm00036ab170930, Zm00036ab226350, Zm00036ab301070
4. CTP + a phosphatidate + H+ => a CDP-diacylglycerol + diphosphate (EC 2.7.7.41)
   enzyme: phosphatidate cytidylyltransferase, encoded by Zm00036ab101010, Zm00036ab102970, Zm00036ab156500, Zm00036ab207120, Zm00036ab214280, Zm00036ab236540, Zm00036ab381720, Zm00036ab381730
5. a CDP-diacylglycerol + sn-glycerol 3-phosphate => CMP + a phosphatidylglycerophosphate + H+ (EC 2.7.8.5)
   enzyme: CDP-diacylglycerol--glycerol-3-phosphate 1-phosphatidyltransferase, encoded by Zm00036ab154940
6. a phosphatidylglycerophosphate + H2O => a phosphatidylglycerol + phosphate (EC 3.1.3.27)
   enzyme: phosphatidylglycerophosphatase, encoded by Zm00036ab154710

Genes (34): Zm00036ab005540, Zm00036ab025140, Zm00036ab049740, Zm00036ab058150, Zm00036ab065470, Zm00036ab118950, Zm00036ab131170, Zm00036ab140830, Zm00036ab151430, Zm00036ab163400, Zm00036ab178700, Zm00036ab230420, Zm00036ab298720, Zm00036ab333290, Zm00036ab358220, Zm00036ab362270, Zm00036ab370090, Zm00036ab407060, Zm00036ab106090, Zm00036ab118140, Zm00036ab155360, Zm00036ab170930, Zm00036ab226350, Zm00036ab301070, Zm00036ab101010, Zm00036ab102970, Zm00036ab156500, Zm00036ab207120, Zm00036ab214280, Zm00036ab236540, Zm00036ab381720, Zm00036ab381730, Zm00036ab154940, Zm00036ab154710

The pathway described above is: phosphatidylglycerol biosynthesis II (non-plastidic)

Identifier: PWY4FS-8
Pathway class: Phosphatidylglycerol Biosynthesis
Sub-pathways: CDP-diacylglycerol biosynthesis I
Evidence in the reference record: computational

Summary (from the reference record of this pathway):
The biosynthesis of phosphatidylglycerol occurs at three subcellular locations, chloroplast, mitochondrion and ER. The chloroplastidic pathway (phosphatidylglycerol biosynthesis I (plastidic)) utilizes acyl-ACP as the acyl-donor [PMID 16774646], whereas the non-chloroplastidic pathway (depicted here) uses acyl-CoA as the acyl-donor.
